Pathway: Phenylalanine metabolism - Candidatus Blochmanniella vafra
KEGG pathway bva00360
Organism: Candidatus Blochmanniella vafra (Prokaryotes > Bacteria > Enterobacteria > Blochmanniella)
Genes are placed on KEGG's reference pathway by orthology. The organism may not use every step.
Class: Metabolism > Amino acid metabolism

Reactions:
  Phenylpyruvate <=> L-Phenylalanine. L-Phenylalanine + 2-Oxoglutarate <=> Phenylpyruvate + L-Glutamate (R00694, EC 2.6.1.1, 2.6.1.9). Catalysed by aspartate aminotransferase: aspC (BVAF_423); histidinol-phosphate aminotransferase: hisC (BVAF_465).
